Organism: Calcarius ornatus. Proteins placed by automatic annotation (unreviewed entries).

Sub-pathway: 5-amino-1-(5-phospho-D-ribosyl)imidazole-4-carboxamide from 5-amino-1-(5-phospho-D-ribosyl)imidazole-4-carboxylate
Step 2 of 2: adenylosuccinate lyase (EC 4.3.2.2). Genes: Adsl (CALORN_R01453, A0A851ZN80)
  (2S)-2-[5-amino-1-(5-phospho-beta-D-ribosyl)imidazole-4-carboxamido]succinate = 5-amino-1-(5-phospho-beta-D-ribosyl)imidazole-4-carboxamide + fumarate [RHEA:23920]
  N(6)-(1,2-dicarboxyethyl)-AMP = fumarate + AMP [RHEA:16853]

Sub-pathway: IMP from 5-formamido-1-(5-phospho-D-ribosyl)imidazole-4-carboxamide
Step 1 of 1: IMP cyclohydrolase (EC 3.5.4.10); phosphoribosylaminoimidazolecarboxamide formyltransferase (EC 2.1.2.3). Genes: Atic (CALORN_R02702, A0A852AFA2)
  IMP + H2O = 5-formamido-1-(5-phospho-D-ribosyl)imidazole-4-carboxamide [RHEA:18445]
  (6R)-10-formyltetrahydrofolate + 5-amino-1-(5-phospho-beta-D-ribosyl)imidazole-4-carboxamide = 5-formamido-1-(5-phospho-D-ribosyl)imidazole-4-carboxamide + (6S)-5,6,7,8-tetrahydrofolate [RHEA:22192]
  10-formyldihydrofolate + 5-amino-1-(5-phospho-beta-D-ribosyl)imidazole-4-carboxamide = 5-formamido-1-(5-phospho-D-ribosyl)imidazole-4-carboxamide + 7,8-dihydrofolate [RHEA:59144]

Not placed at a step:
Other members. Genes: Airc (CALORN_R11580, A0A851ZPX0)

Pathway: IMP biosynthesis via de novo pathway (purine metabolism) in Calcarius ornatus.
